Organism: Segatella buccae ATCC 33574. Proteins placed by automatic annotation (unreviewed entries).

Sub-pathway: L-homoserine from L-aspartate
Step 1 of 3: aspartate kinase (EC 2.7.2.4). Genes: lysC (HMPREF6485_2617, E6KAG9)
  L-aspartate + ATP = 4-phospho-L-aspartate + ADP [RHEA:23776]
Step 1 of 3: aspartate kinase (EC 2.7.2.4); homoserine dehydrogenase (EC 1.1.1.3). Genes: thrA (HMPREF6485_1721, E6K774)
  L-aspartate + ATP = 4-phospho-L-aspartate + ADP [RHEA:23776]
  L-homoserine + NAD(+) = L-aspartate 4-semialdehyde + NADH + H(+) [RHEA:15757]
  L-homoserine + NADP(+) = L-aspartate 4-semialdehyde + NADPH + H(+) [RHEA:15761]
Step 2 of 3: aspartate-semialdehyde dehydrogenase (EC 1.2.1.11). Genes: asd (HMPREF6485_1369, E6K6Z5)
  L-aspartate 4-semialdehyde + phosphate + NADP(+) = 4-phospho-L-aspartate + NADPH + H(+) [RHEA:24284]

Sub-pathway: L-methionine from L-homocysteine (MetH route)
Step 1 of 1: methionine synthase (EC 2.1.1.13). Genes: metH (HMPREF6485_1753, E6K7A7)
  (6S)-5-methyl-5,6,7,8-tetrahydrofolate + L-homocysteine = (6S)-5,6,7,8-tetrahydrofolate + L-methionine [RHEA:11172]

Sub-pathway: O-acetyl-L-homoserine from L-homoserine
Step 1 of 1: homoserine O-acetyltransferase (EC 2.3.1.31). Genes: metA (HMPREF6485_1780, E6K7D4)
  L-homoserine + acetyl-CoA = O-acetyl-L-homoserine + CoA [RHEA:13701]

Pathway: L-methionine biosynthesis via de novo pathway (amino-acid biosynthesis) in Segatella buccae ATCC 33574.
